Riboflavin biosynthesis in Corynebacterium haematomassiliense

Class: Cofactor biosynthesis. Proteins placed by automatic annotation (unreviewed entries).

Sub-pathway: 2-hydroxy-3-oxobutyl phosphate from D-ribulose 5-phosphate
Step 1 of 1: 3,4-dihydroxy-2-butanone-4-phosphate synthase (EC 4.1.99.12); GTP cyclohydrolase II (EC 3.5.4.25). Genes: ribBA (H0193_02970, A0A7W2I381)
  D-ribulose 5-phosphate = (2S)-2-hydroxy-3-oxobutyl phosphate + formate + H(+) [RHEA:18457]
  GTP + 4 H2O = 2,5-diamino-6-hydroxy-4-(5-phosphoribosylamino)-pyrimidine + formate + 2 phosphate + 3 H(+) [RHEA:23704]

Sub-pathway: 5-amino-6-(D-ribitylamino)uracil from GTP
Step 2 of 4: diaminohydroxyphosphoribosylaminopyrimidine deaminase (EC 3.5.4.26); 5-amino-6-(5-phosphoribosylamino)uracil reductase (EC 1.1.1.193). Genes: ribD (H0193_02980, A0A7W2E9Y5)
  2,5-diamino-6-hydroxy-4-(5-phosphoribosylamino)-pyrimidine + H2O + H(+) = 5-amino-6-(5-phospho-D-ribosylamino)uracil + NH4(+) [RHEA:21868]
  5-amino-6-(5-phospho-D-ribitylamino)uracil + NADP(+) = 5-amino-6-(5-phospho-D-ribosylamino)uracil + NADPH + H(+) [RHEA:17845]

Sub-pathway: riboflavin from 2-hydroxy-3-oxobutyl phosphate and 5-amino-6-(D-ribitylamino)uracil
Step 1 of 2: 6,7-dimethyl-8-ribityllumazine synthase (EC 2.5.1.78). Genes: ribH (H0193_02965, A0A7W2I390)
  (2S)-2-hydroxy-3-oxobutyl phosphate + 5-amino-6-(D-ribitylamino)uracil = 6,7-dimethyl-8-(1-D-ribityl)lumazine + phosphate + 2 H2O + H(+) [RHEA:26152]
